Organism: Pisolithus microcarpus 441. Proteins placed by automatic annotation (unreviewed entries).

Sub-pathway: (S)-3-hydroxy-3-methylglutaryl-CoA from 3-isovaleryl-CoA
Step 2 of 3: methylcrotonoyl-CoA carboxylase (EC 6.4.1.4). Genes: PISMIDRAFT_653145 (A0A0C9YVV9)
  3-methylbut-2-enoyl-CoA + hydrogencarbonate + ATP = 3-methyl-(2E)-glutaconyl-CoA + ADP + phosphate + H(+) [RHEA:13589]

Pathway: L-leucine degradation (amino-acid degradation) in Pisolithus microcarpus 441.
